A KEGG organism pathway
Organism: Blastococcus montanus (Prokaryotes > Bacteria > Actinomycetota > Blastococcus)
Genes are placed on KEGG's reference pathway by orthology. The organism may not use every step.
Only part of this genome's gene assignments is listed here.

## Genes
- ABDB74_17635: NADP-dependent isocitrate dehydrogenase [K00031; EC 1.1.1.42]
- ABDB74_20340: hydroxymethylglutaryl-CoA lyase [K01640; EC 4.1.3.4]
- ABDB74_20290: CaiB/BaiF CoA-transferase family protein [K01796; EC 5.1.99.4]
- nudC (ABDB74_16890): NAD+ diphosphatase [K03426; EC 3.6.1.22]

This pathway is Peroxisome - Blastococcus montanus.
KEGG pathway bmon04146
Class: Cellular Processes > Transport and catabolism

Peroxisomes are essential organelles that play a key role in redox signalling and lipid homeostasis. They contribute to many crucial metabolic processes such as fatty acid oxidation, biosynthesis of ether lipids and free radical detoxification. The biogenesis of peroxisomes starts with the early peroxins PEX3, PEX16 and PEX19 and proceeds via several steps. The import of membrane proteins into peroxisomes needs PEX19 for recognition, targeting and insertion via docking at PEX3. Matrix proteins in the cytosol are recognized by peroxisomal targeting signals (PTS) and transported to the docking complex at the peroxisomal membrane. Peroxisomes' deficiencies lead to severe and often fatal inherited peroxisomal disorders (PD). PDs are usually classified in two groups. The first group is disorders of peroxisome biogenesis which include Zellweger syndrome, and the second group is single peroxisomal enzyme deficiencies.
